EMBL GEMs Chlamydia trachomatis D UW 3 CX: Fatty Acid Metabolism
Organism: Chlamydia trachomatis D UW 3 CX
8 reactions.
The model file names no subsystems; reactions are grouped by the subsystem or pathway that their identifiers have in BiGG, VMH, KEGG or MetaCyc, so a group may be only a fragment of its pathway.

1. Palmitoyl CoA desaturase  n C160CoA   n C161CoA (DESAT16), EC 1.14.19.1
   H+ + NADPH + O2 + Palmitoyl-CoA (n-C16:0CoA) → 2 H2O + Hexadecenoyl-CoA (n-C16:1CoA) + NADP+  (cytosol)

2. Stearoyl CoA desaturase  n C180CoA   n C181CoA (DESAT18), EC 1.14.19.1
   H+ + NADPH + O2 + Stearoyl-CoA (n-C18:0CoA) → 2 H2O + NADP+ + Octadecenoyl-CoA (n-C18:1CoA)  (cytosol)

3. FAO10
   ATP + 9 CoA + 7 FAD + 8 H2O + 8 NAD+ + Octadecenoate (n-C18:1) → 9 Acetyl-CoA + AMP + 7 FADH2 + 8 H+ + 8 NADH + Diphosphate  (cytosol)

4. Fatty acid synthase  n C80   lumped reaction (FAS80_L), EC 2.3.1.85
   Acetyl-CoA + 8 H+ + 3 Malonyl-CoA + 6 NADPH → 3 CO2 + 4 CoA + 2 H2O + 6 NADP+ + Octanoate (n-C8:0)  (cytosol)

5. Fatty acid synthase  n C100 (FAS100), EC 2.3.1.85
   3 H+ + Malonyl-CoA + 2 NADPH + Octanoate (n-C8:0) → CO2 + CoA + Decanoate (n-C10:0) + H2O + 2 NADP+  (cytosol)

6. PLIPA1E160, EC 3.1.1.32
   H2O + Phosphatidylethanolamine (dihexadecanoyl, n-C16:0) → 2-Acyl-sn-glycero-3-phosphoethanolamine (n-C16:0) + H+ + Hexadecanoate (n-C16:0)  (cytosol)

7. PLIPA1E180, EC 3.1.1.32
   H2O + Phosphatidylethanolamine (dioctadecanoyl, n-C18:0) → 2-Acyl-sn-glycero-3-phosphoethanolamine (n-C18:0) + H+ + Octadecanoate (n-C18:0)  (cytosol)

8. FAS200
   3 H+ + Malonyl-CoA + 2 NADPH + Octadecanoate (n-C18:0) → CO2 + CoA + H2O + 2 NADP+ + Arachidic acid  (cytosol)